Organism: Canis lupus familiaris

Ligands in cell-cell communication lists:
- FLRT1: listed by ConnectomeDB2025; inferred from the human pair; PMID 21673655, 26633812
- FLRT2: listed by ConnectomeDB2025; inferred from the human pair; PMID 21673655, 26633812, 28576770
- FLRT3: listed by ConnectomeDB2025; inferred from the human pair; PMID 21673655, 26633812
- NTN1: listed by ConnectomeDB2025; inferred from the human pair; PMID 9126742
- NTN3: listed by ConnectomeDB2025; inferred from the human pair; PMID 10366627
- NTN4: listed by ConnectomeDB2025; inferred from the human pair; PMID 18719102

Receptor: UNC5B